# Predicted complex PABPC4-RBMS1
Organism: Homo sapiens
Complex Portal accession: CPX-20588

Components:
1. RBMS1 (RNA-binding motif, single-stranded-interacting protein 1, UniProt P29558)
2. PABPC4 (Polyadenylate-binding protein 4, UniProt Q13310)

hu.MAP: huMAP3_04085.1
Evidence: machine learning method evidence used in automatic assertion (ECO:0008004)